Pentose and glucuronate interconversion in Enterocloster lavalensis

Class: Carbohydrate metabolism. Proteins placed by automatic annotation (unreviewed entries).

Member: mannonate dehydratase (EC 4.2.1.8). Genes: uxuA (SAMN05216313_110132, A0A1I0G539), uxuA (SAMN05216313_11331, A0A1I0GTZ9)
  D-mannonate = 2-dehydro-3-deoxy-D-gluconate + H2O [RHEA:20097]
Member: glucuronate isomerase (EC 5.3.1.12). Genes: uxaC (SAMN05216313_10127, A0A1I0AJ92)
  aldehydo-D-galacturonate = keto-D-tagaturonate [RHEA:27702]
  D-glucuronate = D-fructuronate [RHEA:13049]
